Glycerophospholipid metabolism - Augochlora pura
KEGG pathway apur00564
Organism: Augochlora pura (Eukaryotes > Animals > Insects > Hymenoptera)
The steps and any description are KEGG's general ones. This genome's genes are matched to them by orthology.
Only part of this genome's gene assignments is listed here.
Class: Metabolism > Lipid metabolism

Phosphatidylethanolamine (PE) biosynthesis, ethanolamine => PE (module M00092, complete in this genome):
(1) Ethanolamine => Ethanolamine phosphate. ATP + Ethanolamine <=> ADP + Ethanolamine phosphate (R01468, EC 2.7.1.82). Catalysed by choline/ethanolamine kinase: 144477114.
(2) Ethanolamine phosphate => CDP-ethanolamine. CTP + Ethanolamine phosphate <=> Diphosphate + CDP-ethanolamine (R02038, EC 2.7.7.14). Catalysed by ethanolamine-phosphate cytidylyltransferase: Pect (144468874).
(3) CDP-ethanolamine => Phosphatidylethanolamine. Reaction R02057.

Phosphatidylcholine (PC) biosynthesis, choline => PC (module M00090, partly present):
(1) Choline => Choline phosphate. ATP + Choline <=> ADP + Choline phosphate (R01021, EC 2.7.1.32). Catalysed by choline/ethanolamine kinase: 144477114.
(2) Choline phosphate => CDP-choline. CTP + Choline phosphate <=> Diphosphate + CDP-choline (R01890, EC 2.7.7.15). Catalysed by choline-phosphate cytidylyltransferase: 144471059.
(3) CDP-choline => Phosphatidylcholine. Reaction R01321.

Further reactions:
- Choline => Acetylcholine. Acetyl-CoA + Choline <=> CoA + Acetylcholine (R01023, EC 2.3.1.6). Catalysed by choline O-acetyltransferase: Chat (144475231).
- Acetylcholine => Choline. Acetylcholine + H2O <=> Choline + Acetate (R01026, EC 3.1.1.7). Catalysed by acetylcholinesterase: Ache-2 (144473751).
- Phosphatidate => 1,2-Diacyl-sn-glycerol. Phosphatidate + H2O <=> 1,2-Diacyl-sn-glycerol + Orthophosphate (R02239, EC 3.1.3.4). Catalysed by phospholipid phosphatase: Wun (144473466); phosphatidate phosphatase LPIN: Lpin (144471446).
- Phosphatidylcholine => 1-Acyl-sn-glycero-3-phosphocholine. Phosphatidylcholine + H2O <=> 1-Acyl-sn-glycero-3-phosphocholine + Fatty acid (R01315, EC 3.1.1.4). Catalysed by secretory phospholipase A2: Gxivspla2 (144468521).
- 1-Acyl-sn-glycero-3-phosphocholine => sn-Glycero-3-phosphocholine. 1-Acyl-sn-glycero-3-phosphocholine + H2O <=> sn-Glycero-3-phosphocholine + Fatty acid (R02746, EC 3.1.1.5). Catalysed by lysophospholipid hydrolase: Sws (144474500).
- sn-Glycero-3-phosphocholine => sn-Glycerol 3-phosphate + Choline. sn-Glycero-3-phosphocholine + H2O <=> Choline + sn-Glycerol 3-phosphate (R01030, EC 3.1.4.2). Catalysed by glycerophosphocholine phosphodiesterase GPCPD1: 144474118.
- sn-Glycerol 3-phosphate <=> Glycerone phosphate. sn-Glycerol 3-phosphate + NAD+ <=> Glycerone phosphate + NADH + H+ (R00842, EC 1.1.1.8). Catalysed by glycerol-3-phosphate dehydrogenase (NAD+): Gpdh1 (144469020), 144469021.
- 1-Acyl-sn-glycerol 3-phosphate => Phosphatidate. Phosphatidate + CoA <=> 1-Acyl-sn-glycerol 3-phosphate + Acyl-CoA (R02241, EC 2.3.1.51). Catalysed by lysocardiolipin and lysophospholipid acyltransferase: 144473145.
- sn-Glycerol 3-phosphate <=> Glycerone phosphate. sn-Glycerol 3-phosphate + FAD <=> Glycerone phosphate + FADH2 (R00848, EC 1.1.5.3). Catalysed by glycerol-3-phosphate dehydrogenase: Gpo1 (144472690).
- 2-Acyl-sn-glycero-3-phosphocholine => sn-Glycero-3-phosphocholine. 2-Acyl-sn-glycero-3-phosphocholine + H2O <=> sn-Glycero-3-phosphocholine + Fatty acid (R02747, EC 3.1.1.5). Catalysed by lysophospholipase II: Apt1 (144471406); lysophospholipid hydrolase: Sws.
- Phosphatidylethanolamine => Ethanolamine phosphate + 1,2-Diacyl-sn-glycerol. Phosphatidylethanolamine + H2O <=> 1,2-Diacyl-sn-glycerol + Ethanolamine phosphate (R02052, EC 3.1.4.62). Catalysed by sphingomyelin synthase / ceramide phosphoethanolamine synthase / phosphatidylethanolamine phospholipase C: 144475406; ceramide phosphoethanolamine synthase / phosphatidylethanolamine phospholipase C: Smsr (144467642).
- Ethanolamine phosphate => Acetaldehyde. Ethanolamine phosphate + H2O <=> Acetaldehyde + Ammonia + Orthophosphate (R00748, EC 4.2.3.2). Catalysed by ethanolamine-phosphate phospho-lyase: 144470073.
- Phosphatidylethanolamine => 1-Acyl-sn-glycero-3-phosphoethanolamine. Phosphatidylethanolamine + H2O <=> 1-Acyl-sn-glycero-3-phosphoethanolamine + Fatty acid (R02053, EC 3.1.1.4). Catalysed by secretory phospholipase A2: Gxivspla2.
- 1-Acyl-sn-glycero-3-phosphoethanolamine => sn-Glycero-3-phosphoethanolamine. 1-Acyl-sn-glycero-3-phosphoethanolamine + H2O <=> Fatty acid + sn-Glycero-3-phosphoethanolamine (R03416, EC 3.1.1.5). Catalysed by lysophospholipid hydrolase: Sws.
- sn-Glycero-3-phosphoethanolamine => Ethanolamine + sn-Glycerol 3-phosphate. sn-Glycero-3-phosphoethanolamine + H2O <=> Ethanolamine + sn-Glycerol 3-phosphate (R01470, EC 3.1.4.2). Catalysed by glycerophosphocholine phosphodiesterase GPCPD1: 144474118.
- 2-Acyl-sn-glycero-3-phosphoethanolamine => sn-Glycero-3-phosphoethanolamine. 2-Acyl-sn-glycero-3-phosphoethanolamine + H2O <=> Fatty acid + sn-Glycero-3-phosphoethanolamine (R03417, EC 3.1.1.5). Catalysed by lysophospholipase II: Apt1; lysophospholipid hydrolase: Sws.
- Monolysocardiolipin => Cardiolipin. Acyl-CoA + Monolysocardiolipin <=> CoA + Cardiolipin (R09037, EC 2.3.1.-). Catalysed by lysocardiolipin and lysophospholipid acyltransferase: 144473145.
- 1-Acylglycerophosphoinositol => 1-Phosphatidyl-D-myo-inositol. Acyl-CoA + 1-Acylglycerophosphoinositol <=> CoA + 1-Phosphatidyl-D-myo-inositol (R09034, EC 2.3.1.-). Catalysed by lysocardiolipin and lysophospholipid acyltransferase: 144473145.
- 1-Acyl-sn-glycero-3-phosphoglycerol => Phosphatidylglycerol. Acyl-CoA + 1-Acyl-sn-glycero-3-phosphoglycerol <=> CoA + Phosphatidylglycerol (R09036, EC 2.3.1.-). Catalysed by lysocardiolipin and lysophospholipid acyltransferase: 144473145; lysophosphatidylglycerol acyltransferase 1: 144471823.

Modules complete in this genome:
- Phosphatidylethanolamine (PE) biosynthesis, ethanolamine => PE (M00092)
